Organism: Zymoseptoria tritici ST99CH_3D7. Proteins placed by automatic annotation (unreviewed entries).

Member: molybdopterin synthase sulfurtransferase (EC 2.8.1.11); molybdopterin-synthase adenylyltransferase (EC 2.7.7.80). Genes: uba4 (ZT3D7_G6988, A0A1X7RWU4)
  [molybdopterin-synthase sulfur-carrier protein]-C-terminal Gly-Gly-AMP + S-sulfanyl-L-cysteinyl-[cysteine desulfurase] + AH2 = [molybdopterin-synthase sulfur-carrier protein]-C-terminal-Gly-aminoethanethioate + L-cysteinyl-[cysteine desulfurase] + A + AMP + 2 H(+) [RHEA:48612]
  [molybdopterin-synthase sulfur-carrier protein]-C-terminal Gly-Gly + ATP + H(+) = [molybdopterin-synthase sulfur-carrier protein]-C-terminal Gly-Gly-AMP + diphosphate [RHEA:43616]
Member: tRNA carboxymethyluridine synthase (EC 2.3.1.311). Genes: ZT3D7_G8500 (A0A1X7S2B5)
  uridine(34) in tRNA + acetyl-CoA + S-adenosyl-L-methionine + H2O = 5-(carboxymethyl)uridine(34) in tRNA + 5'-deoxyadenosine + L-methionine + CoA + 2 H(+) [RHEA:61020]
Other members. Genes: URM1 (ZT3D7_G2631, A0A1X7RJ92), ZT3D7_G2630 (A0A1X7RJ96), NCS2 (ZT3D7_G3013, A0A1X7RKC3), ZT3D7_G3417 (A0A1X7RLH8), NCS6 (ZT3D7_G3775, A0A1X7RMH6), ZT3D7_G7489 (A0A1X7RY24), ZT3D7_G9289 (A0A1X7S3B3), ZT3D7_G11011 (A0A1X7S844)

Pathway: 5-methoxycarbonylmethyl-2-thiouridine-tRNA biosynthesis (trna modification) in Zymoseptoria tritici ST99CH_3D7.
